# Chromatin organisation > nucleosome remodeling > other chromatin remodeling activities > SSO1653-like group > chromatin remodeling factor (ERCC6)

Organism: Sorghum bicolor
Source: MapMan bin assignment (PLAZA 5.0)

Genes assigned to this bin (3):
- LOC8064303 (protein CHROMATIN REMODELING 24)
- LOC8085055 (DNA excision repair protein CSB)
- LOC8065146 (switch 2)

Identifier: 12.4.8.2.3
Parent bin: Chromatin organisation > nucleosome remodeling > other chromatin remodeling activities > SSO1653-like group
